AGORA2 Haemophilus aegyptius ATCC 11116: Pyrimidine synthesis
Organism: Haemophilus aegyptius ATCC 11116
20 reactions and 13 genes.
Reactions are grouped by the subsystem they have in other AGORA2 strains.

reaction | equation | compartment | EC | gene rule | PMID
CTPS2: CTP Synthase (Glutamine) | ATP + L-glutamine + H2O + UTP -> ADP + CTP + L-glutamate + 2 H+ + phosphate | cytoplasm | 6.3.4.2 | HMPREF9095_RS00290 | -
DHORD2: dihydoorotic acid dehydrogenase (quinone8) | (S)-dihydroorotate + Ubiquinone-8 -> Orotate + Ubiquinol-8 | cytoplasm | 1.3.5.2 | HMPREF9095_RS03510 | -
OROTPT: Orotidine-5-phosphate pyrophosphate phosphoribosyltransferase | Orotate + 5-Phospho-alpha-D-ribose 1-diphosphate -> Orotidine 5-phosphate + Diphosphate | cytoplasm | 2.4.2.10 | HMPREF9095_RS02440 | -
OMPDC: Orotidine-5-Phosphate Decarboxylase | H+ + Orotidine 5-phosphate -> CO2 + UMP | cytoplasm | 4.1.1.23 | HMPREF9095_RS04330 | -
DHORD5: dihydroorotic acid (menaquinone-8) | (S)-dihydroorotate + Menaquinone 8 -> Menaquinol 8 + Orotate | cytoplasm | 1.3.5.2 | HMPREF9095_RS03510 | -
URIK1: Uridine Kinase (ATP:Uridine) | ATP + Uridine -> ADP + H+ + UMP | cytoplasm | 2.7.1.213, 2.7.1.48 | HMPREF9095_RS01755 | -
URIK10: cytidine kinase (dCTP:Cytidine) | Cytidine + dCTP -> CMP + dCDP + H+ | cytoplasm | 2.7.1.48 | HMPREF9095_RS01755 | -
URIK11: cytidine kinase (dUTP:Cytidine) | Cytidine + dUTP -> CMP + dUDP + H+ | cytoplasm | 2.7.1.48 | HMPREF9095_RS01755 | -
URIK12: cytidine kinase (dATP:Cytidine) | Cytidine + dATP -> CMP + dADP + H+ | cytoplasm | 2.7.1.48 | HMPREF9095_RS01755 | -
URIK13: cytidine kinase (dGTP:Cytidine) | Cytidine + dGTP -> CMP + dGDP + H+ | cytoplasm | 2.7.1.48 | HMPREF9095_RS01755 | -
URIK14: cytidine kinase (dTTP:Cytidine) | Cytidine + dTTP -> CMP + dTDP + H+ | cytoplasm | 2.7.1.48 | HMPREF9095_RS01755 | -
URIK2: uridine kinase (GTP:Uridine) | GTP + Uridine -> GDP + H+ + UMP | cytoplasm | 2.7.1.48 | HMPREF9095_RS01755 | -
URIK3: uridine kinase (ITP:Uridine) | ITP(3-) + Uridine -> H+ + IDP(3-) + UMP | cytoplasm | 2.7.1.48 | HMPREF9095_RS01755 | -
URIK4: uridine kinase (UTP:Uridine) | Uridine + UTP -> H+ + UDP + UMP | cytoplasm | 2.7.1.48 | HMPREF9095_RS01755 | -
URIK5: uridine kinase (dCTP:Uridine) | dCTP + Uridine -> dCDP + H+ + UMP | cytoplasm | 2.7.1.48 | HMPREF9095_RS01755 | -
URIK6: uridine kinase (dUTP:Uridine) | dUTP + Uridine -> dUDP + H+ + UMP | cytoplasm | 2.7.1.48 | HMPREF9095_RS01755 | -
URIK7: uridine kinase (dATP:Uridine) | dATP + Uridine -> dADP + H+ + UMP | cytoplasm | 2.7.1.48 | HMPREF9095_RS01755 | -
URIK8: uridine kinase (dGTP:Uridine) | dGTP + Uridine -> dGDP + H+ + UMP | cytoplasm | 2.7.1.48 | HMPREF9095_RS01755 | -
URIK9: uridine kinase (dTTP:Uridine) | dTTP + Uridine -> dTDP + H+ + UMP | cytoplasm | 2.7.1.48 | HMPREF9095_RS01755 | -
YUMPS: yUMP synthetase | alpha-D-Ribose 5-phosphate + uracil <-> H2O + Pseudouridine 5-phosphate | cytoplasm | 4.2.1.70 | (unknown gene and HMPREF9095_RS00960) or (HMPREF9095_RS08760 and HMPREF9095_RS00850 and (HMPREF9095_RS05090 or HMPREF9095_RS01970) and HMPREF9095_RS04240 and HMPREF9095_RS07040 and HMPREF9095_RS07765) | -